Cationic antimicrobial peptide (CAMP) resistance - Frateuria soli
KEGG pathway fsg01503
Organism: Frateuria soli (Prokaryotes > Bacteria > other Gammaproteobacteria > Frateuria)
Derived from the reference map by orthology, which does not show that the pathway is active here.
Class: Human Diseases > Drug resistance: antimicrobial

[Interactions and regulation (reference wiring, genes placed by orthology)]
C18G peptide activates LQ771_12500 [phoQ].
LQ771_12500 [phoQ] activates LQ771_12505 [phoP].
LQ771_04430 [acrA]/LQ771_07135 [acrA] binds LQ771_04425 [acrB]/LQ771_07130 [acrB].
The complex of LQ771_04430 [acrA]/LQ771_07135 [acrA] + LQ771_04425 [acrB]/LQ771_07130 [acrB] binds LQ771_13100 [tolC].
lpxA activates KDO2-lipid A.

[Genes]
LQ771_12500: sensor histidine kinase [K07637; EC 2.7.13.3]
LQ771_12505: response regulator transcription factor [K07660]
LQ771_04225: N-acetylmuramoyl-L-alanine amidase [K01448; EC 3.5.1.28]
LQ771_07965: DegQ family serine endoprotease [K04771; EC 3.4.21.107]
LQ771_12825: DegQ family serine endoprotease [K04771; EC 3.4.21.107]
LQ771_00185: thiol:disulfide interchange protein DsbA/DsbL [K03673; EC 1.8.4.15]
LQ771_00190: thiol:disulfide interchange protein DsbA/DsbL [K03673; EC 1.8.4.15]
LQ771_04815: peptidylprolyl isomerase [K03767; EC 5.2.1.8]
LQ771_04430: efflux RND transporter periplasmic adaptor subunit [K03585]
LQ771_07135: efflux RND transporter periplasmic adaptor subunit [K03585]
LQ771_04425: multidrug efflux RND transporter permease subunit [K18138]
LQ771_07130: efflux RND transporter permease subunit [K18138]
LQ771_13100: TolC family outer membrane protein [K12340]
lpxA (LQ771_11430): acyl-ACP--UDP-N-acetylglucosamine O-acyltransferase [K00677; EC 2.3.1.129]
